Cellular respiration > oxidative phosphorylation > NADH dehydrogenase complex > assembly > assembly factor (CIAF1)
Dioscorea dumetorum, MapMan bin assignment (PLAZA 5.0)

Identifier: 2.4.1.5.1
Parent bin: Cellular respiration > oxidative phosphorylation > NADH dehydrogenase complex > assembly

Genes assigned to this bin (1):
- DDU681G0213
